# RNA processing > RNA surveillance > mRNA deadenylation-dependent decay > mRNA decay factor (PAT1)

Organism: Lupinus albus
Source: MapMan bin assignment (PLAZA 5.0)

Genes assigned to this bin (7):
Lalb_Chr01g0015941, Lalb_Chr03g0031811, Lalb_Chr19g0133261, Lalb_Chr20g0108771, Lalb_Chr20g0108781, Lalb_Chr25g0284991, Lalb_Chr25g0285001

Identifier: 16.4.2.5
Parent bin: RNA processing > RNA surveillance > mRNA deadenylation-dependent decay
